Energy Metabolism in Nocardia jejuensis NBRC 103114
Subsystem of EMBL GEMs Nocardia jejuensis NBRC 103114, a genome-scale metabolic model of Nocardia jejuensis NBRC 103114. It holds 4 reactions and 3 genes.
The model file names no subsystems; reactions are grouped by the subsystem or pathway that their identifiers have in BiGG, VMH, KEGG or MetaCyc, so a group may be only a fragment of its pathway.

1. Ferredoxin NADPH linked hydrogenase (HYDFDN2r)
   2 H2 + NADP+ + Ferredoxin (oxidized form 4:2) <=> 3 H+ + NADPH + Ferredoxin (reduced form 4:2)  (cytosol)

2. Succinate dehydrogenase cytochrome b (SUCD3)
   FADH2 + Ubiquinone => FAD + Ubiquinol  (cytosol)
   Genes: WP_067698774.1

3. Rubredoxin oxidoreductase (RDXR)
   NADH + 2 Rubredoxin oxidized => H+ + NAD+ + 2 Rubredoxin reduced  (cytosol)
   Genes: WP_067689163.1 and WP_067690036.1

4. Rubredoxin oxygen reductase (ROO)
   4 H+ + O2 + 4 Rubredoxin reduced => 2 H2O + 4 Rubredoxin oxidized  (cytosol)